5,6,7,8-tetrahydromethanopterin biosynthesis in Thermococcus gammatolerans EJ3

Class: Cofactor biosynthesis. Proteins placed by automatic annotation (unreviewed entries).

Member: beta-ribofuranosylphenol 5'-phosphate synthase (EC 2.4.2.54). Genes: ghmP (TGAM_1652, C5A7E2)
  5-phospho-alpha-D-ribose 1-diphosphate + 4-hydroxybenzoate + H(+) = 4-(beta-D-ribofuranosyl)phenol 5'-phosphate + CO2 + diphosphate [RHEA:48556]
